Riboflavin metabolism - Bacillus bombysepticus
KEGG pathway bby00740
Organism: Bacillus bombysepticus (Prokaryotes > Bacteria > Bacilli > Bacillus)
Projected from a reference pathway through KEGG orthologs, so not all of it need apply to this organism.
Class: Metabolism > Metabolism of cofactors and vitamins

Riboflavin biosynthesis, plants and bacteria, GTP => riboflavin/FMN/FAD (module M00125, complete in this genome)
1) GTP => 2,5-Diamino-6-(5-phospho-D-ribosylamino)pyrimidin-4(3H)-one. GTP + 4 H2O <=> Formate + 2,5-Diamino-6-(5-phospho-D-ribosylamino)pyrimidin-4(3H)-one + 2 Orthophosphate (R00425, EC 3.5.4.25). Catalysed by GTP cyclohydrolase II: CY96_15955; 3,4-dihydroxy 2-butanone 4-phosphate synthase / GTP cyclohydrolase II: CY96_19650.
2) 2,5-Diamino-6-(5-phospho-D-ribosylamino)pyrimidin-4(3H)-one => 5-Amino-6-(5'-phosphoribosylamino)uracil. 2,5-Diamino-6-(5-phospho-D-ribosylamino)pyrimidin-4(3H)-one + H2O <=> 5-Amino-6-(5'-phosphoribosylamino)uracil + Ammonia (R03459, EC 3.5.4.26). Catalysed by diaminohydroxyphosphoribosylaminopyrimidine deaminase / 5-amino-6-(5-phosphoribosylamino)uracil reductase: CY96_15950, CY96_19640.
3) 5-Amino-6-(5'-phosphoribosylamino)uracil => 5-Amino-6-(5'-phospho-D-ribitylamino)uracil. 5-Amino-6-(5'-phospho-D-ribitylamino)uracil + NADP+ <=> 5-Amino-6-(5'-phosphoribosylamino)uracil + NADPH + H+ (R03458, EC 1.1.1.193). Catalysed by diaminohydroxyphosphoribosylaminopyrimidine deaminase / 5-amino-6-(5-phosphoribosylamino)uracil reductase: CY96_15950, CY96_19640.
4) 5-Amino-6-(5'-phospho-D-ribitylamino)uracil => 5-Amino-6-(1-D-ribitylamino)uracil. 5-Amino-6-(5'-phospho-D-ribitylamino)uracil + H2O <=> 5-Amino-6-(1-D-ribitylamino)uracil + Orthophosphate (R07280, EC 3.1.3.104). Catalysed by 5-amino-6-(5-phospho-D-ribitylamino)uracil phosphatase: CY96_05040.
5) New starting compound: D-Ribulose 5-phosphate => L-3,4-Dihydroxybutan-2-one 4-phosphate. D-Ribulose 5-phosphate <=> L-3,4-Dihydroxybutan-2-one 4-phosphate + Formate (R07281, EC 4.1.99.12). Catalysed by 3,4-dihydroxy 2-butanone 4-phosphate synthase / GTP cyclohydrolase II: CY96_19650.
6) 5-Amino-6-(1-D-ribitylamino)uracil + L-3,4-Dihydroxybutan-2-one 4-phosphate => 6,7-Dimethyl-8-(D-ribityl)lumazine. 5-Amino-6-(1-D-ribitylamino)uracil + L-3,4-Dihydroxybutan-2-one 4-phosphate <=> 6,7-Dimethyl-8-(D-ribityl)lumazine + 2 H2O + Orthophosphate (R04457, EC 2.5.1.78). Catalysed by 6,7-dimethyl-8-ribityllumazine synthase: ribH (CY96_19655).
7) 6,7-Dimethyl-8-(D-ribityl)lumazine => Riboflavin. 2 6,7-Dimethyl-8-(D-ribityl)lumazine <=> Riboflavin + 5-Amino-6-(1-D-ribitylamino)uracil (R00066, EC 2.5.1.9). Catalysed by riboflavin synthase: CY96_19645.
8) Riboflavin => FMN. ATP + Riboflavin <=> ADP + FMN (R00549, EC 2.7.1.26). Catalysed by riboflavin kinase / FMN adenylyltransferase: CY96_18120.
9) FMN => FAD. ATP + FMN <=> Diphosphate + FAD (R00161, EC 2.7.7.2). Catalysed by riboflavin kinase / FMN adenylyltransferase: CY96_18120.

Further reactions
FMN => Reduced FMN. Reduced FMN + NADP+ <=> FMN + NADPH + H+ (R05706, EC 1.5.1.38). Catalysed by FMN reductase (NADPH): CY96_07260.
Dimethylallyl diphosphate => Dimethylallyl phosphate. Dimethylallyl diphosphate + H2O <=> Dimethylallyl phosphate + Orthophosphate (R12896, EC 3.6.1.-). Catalysed by ADP-ribose diphosphatase: CY96_19565.
Prenol => Dimethylallyl phosphate. Prenol + ATP <=> Dimethylallyl phosphate + ADP (R12897, EC 2.7.1.-). Catalysed by hydroxyethylthiazole kinase: CY96_01255.

Modules complete in this genome
Riboflavin biosynthesis, plants and bacteria, GTP => riboflavin/FMN/FAD (M00125)
